Thiamine metabolism - Allocoleopsis franciscana
KEGG pathway mic00730
Organism: Allocoleopsis franciscana (Prokaryotes > Bacteria > Cyanobacteriota > Allocoleopsis)
Projected from a reference pathway through KEGG orthologs, so not all of it need apply to this organism.
Class: Metabolism > Metabolism of cofactors and vitamins

Thiamine biosynthesis, prokaryotes, AIR (+ DXP/tyrosine) => TMP/TPP (module M00127, partly present):
1. Sulfur-carrier protein => Adenylyl-[sulfur-carrier protein]. Reaction R07459. No gene is listed for this step.
2. Adenylyl-[sulfur-carrier protein] => Thiocarboxy-[sulfur-carrier protein]. Reaction R07461. No gene is listed for this step.
3. New starting compound: L-Tyrosine => Iminoglycine. Reaction R10246. No gene is listed for this step.
4. 1-Deoxy-D-xylulose 5-phosphate + Iminoglycine + Thiocarboxy-[sulfur-carrier protein] => 2-[(2R,5Z)-2-Carboxy-4-methylthiazol-5(2H)-ylidene]ethyl phosphate. 1-Deoxy-D-xylulose 5-phosphate + Iminoglycine + Thiocarboxy-[sulfur-carrier protein] <=> 2-[(2R,5Z)-2-Carboxy-4-methylthiazol-5(2H)-ylidene]ethyl phosphate + Sulfur-carrier protein + 2 H2O (R10247, EC 2.8.1.10). Catalysed by thiazole synthase: Mic7113_0674.
5. 2-[(2R,5Z)-2-Carboxy-4-methylthiazol-5(2H)-ylidene]ethyl phosphate => 2-(2-Carboxy-4-methylthiazol-5-yl)ethyl phosphate. Reaction R09977. No gene is listed for this step.
6. New starting compound: Aminoimidazole ribotide => 4-Amino-2-methyl-5-(phosphooxymethyl)pyrimidine. Aminoimidazole ribotide + S-Adenosyl-L-methionine <=> 4-Amino-2-methyl-5-(phosphooxymethyl)pyrimidine + 5'-Deoxyadenosine + L-Methionine + Formate + CO (R03472, EC 4.1.99.17). Catalysed by phosphomethylpyrimidine synthase: Mic7113_2218.
7. 4-Amino-2-methyl-5-(phosphooxymethyl)pyrimidine => 4-Amino-5-hydroxymethyl-2-methylpyrimidine diphosphate. ATP + 4-Amino-2-methyl-5-(phosphooxymethyl)pyrimidine <=> ADP + 4-Amino-5-hydroxymethyl-2-methylpyrimidine diphosphate (R04509, EC 2.7.4.7). Catalysed by hydroxymethylpyrimidine/phosphomethylpyrimidine kinase: Mic7113_0940.
8. 4-Amino-5-hydroxymethyl-2-methylpyrimidine diphosphate + 2-(2-Carboxy-4-methylthiazol-5-yl)ethyl phosphate => Thiamin monophosphate. 4-Amino-5-hydroxymethyl-2-methylpyrimidine diphosphate + 2-(2-Carboxy-4-methylthiazol-5-yl)ethyl phosphate <=> Thiamin monophosphate + Diphosphate + CO2 (R10712, EC 2.5.1.3). Catalysed by thiamine-phosphate pyrophosphorylase: Mic7113_1708.
9. Thiamin monophosphate => Thiamin diphosphate. ATP + Thiamin monophosphate <=> ADP + Thiamin diphosphate (R00617, EC 2.7.4.16). Catalysed by thiamine-monophosphate kinase: Mic7113_2093.

Thiamine salvage pathway, HMP/HET => TMP (module M00899, partly present):
1. 5-(2-Hydroxyethyl)-4-methylthiazole => 4-Methyl-5-(2-phosphooxyethyl)thiazole. Reaction R04448. No gene is listed for this step.
2. New starting compound: 4-Amino-5-hydroxymethyl-2-methylpyrimidine => 4-Amino-2-methyl-5-(phosphooxymethyl)pyrimidine. ATP + 4-Amino-5-hydroxymethyl-2-methylpyrimidine <=> ADP + 4-Amino-2-methyl-5-(phosphooxymethyl)pyrimidine (R03471, EC 2.7.1.49). Catalysed by hydroxymethylpyrimidine/phosphomethylpyrimidine kinase: Mic7113_0940.
3. 4-Amino-2-methyl-5-(phosphooxymethyl)pyrimidine => 4-Amino-5-hydroxymethyl-2-methylpyrimidine diphosphate. Reaction R04509 (Mic7113_0940), as in step 7 of module M00127.
4. 4-Amino-5-hydroxymethyl-2-methylpyrimidine diphosphate + 4-Methyl-5-(2-phosphooxyethyl)thiazole => Thiamin monophosphate. 4-Amino-5-hydroxymethyl-2-methylpyrimidine diphosphate + 4-Methyl-5-(2-phosphooxyethyl)thiazole <=> Diphosphate + Thiamin monophosphate (R03223, EC 2.5.1.3). Catalysed by thiamine-phosphate pyrophosphorylase: Mic7113_1708.

Further reactions:
* Thiamin monophosphate => Thiamine. Thiamin monophosphate + H2O <=> Thiamine + Orthophosphate (R02135, EC 3.1.3.100). Catalysed by ribosome biogenesis GTPase / thiamine phosphate phosphatase: Mic7113_0870.
* Thiamin diphosphate => Thiamin monophosphate. Thiamin diphosphate + H2O <=> Thiamin monophosphate + Orthophosphate (R00615, EC 3.6.1.-). Catalysed by ribosome biogenesis GTPase / thiamine phosphate phosphatase: Mic7113_0870.
* Thiamin diphosphate => Thiamin triphosphate. Thiamin diphosphate + ADP <=> Thiamin triphosphate + AMP (R11319, EC 2.7.4.3). Catalysed by adenylate kinase: Mic7113_4606, Mic7113_6336.
* Thiamine => 4-Amino-5-hydroxymethyl-2-methylpyrimidine + 5-(2-Hydroxyethyl)-4-methylthiazole. Thiamine + H2O <=> 4-Amino-5-hydroxymethyl-2-methylpyrimidine + 5-(2-Hydroxyethyl)-4-methylthiazole + H+ (R02133, EC 3.5.99.2). Catalysed by thiaminase (transcriptional activator TenA): Mic7113_0479.
* 4-Amino-5-aminomethyl-2-methylpyrimidine => 4-Amino-5-hydroxymethyl-2-methylpyrimidine. 4-Amino-5-aminomethyl-2-methylpyrimidine + H2O <=> 4-Amino-5-hydroxymethyl-2-methylpyrimidine + Ammonia (R09993, EC 3.5.99.2). Catalysed by thiaminase (transcriptional activator TenA): Mic7113_0479.
* D-Glyceraldehyde 3-phosphate + Pyruvate => 1-Deoxy-D-xylulose 5-phosphate. Pyruvate + D-Glyceraldehyde 3-phosphate <=> 1-Deoxy-D-xylulose 5-phosphate + CO2 (R05636, EC 2.2.1.7). Catalysed by 1-deoxy-D-xylulose-5-phosphate synthase: Mic7113_6236.
* [Enzyme]-cysteine + L-Cysteine => [Enzyme]-S-sulfanylcysteine. [Enzyme]-cysteine + L-Cysteine <=> [Enzyme]-S-sulfanylcysteine + L-Alanine (R07460, EC 2.8.1.7). Catalysed by cysteine desulfurase: Mic7113_1294, Mic7113_3577, Mic7113_6214.
